CRYBA1: predicted functional interactions
Reactome functional interaction network. Organism: Homo sapiens.

- CRYBA1 has a predicted functional interaction (classifier score) with CRYBB1 (0.95), CRYBB2 (0.96), CRYBB3 (0.94).